One subsystem of AGORA2 Bacillus velezensis L H15, a genome-scale metabolic model of Bacillus velezensis L H15, version 2.01: 3 reactions and 10 genes.

- 2 H+ + 2 superoxide -> Hydrogen peroxide + O2 in the cytosol. Superoxide Dismutase (EC 1.15.1.1), encoded by Bacillus_velezensis_L_H15__.RAST.CDS.2431 or Bacillus_velezensis_L_H15__.RAST.CDS.1982 or Bacillus_velezensis_L_H15__.RAST.CDS.1990. KEGG R00275; MetaNetX MNXR104498.
- Hydrogen peroxide + Reduced thioredoxin -> 2 H2O + Oxidized thioredoxin in the cytosol. hydrogen peroxide reductase (thioredoxin) (EC 1.11.1.7), encoded by Bacillus_velezensis_L_H15__.RAST.CDS.436 or Bacillus_velezensis_L_H15__.RAST.CDS.2670 or Bacillus_velezensis_L_H15__.RAST.CDS.235 or Bacillus_velezensis_L_H15__.RAST.CDS.3081. MetaNetX MNXR84323.
- 2 Hydrogen peroxide -> 2 H2O + O2 in the cytosol. Hydrogen-Peroxide:Hydrogen-Peroxide Oxidoreductase Ec:1.11.1.6, encoded by Bacillus_velezensis_L_H15__.RAST.CDS.3707 or Bacillus_velezensis_L_H15__.RAST.CDS.833 or Bacillus_velezensis_L_H15__.RAST.CDS.3735. MetaNetX MNXR1045.

Subsystem: ROS detoxification